SPHINGOLIPID_METABOLISM
Gossypium arboreum, PlantGSEA

ko00600 Sphingolipid metabolism

Genes (27):
Cotton_A_39409, Cotton_A_13613, Cotton_A_25585, Cotton_A_29693, Cotton_A_03848, Cotton_A_12911, Cotton_A_31394, Cotton_A_06146, Cotton_A_38339, Cotton_A_07362, Cotton_A_37834, Cotton_A_27103, Cotton_A_29029, Cotton_A_32435, Cotton_A_03887, Cotton_A_07385, Cotton_A_38336, Cotton_A_08005, Cotton_A_24100, Cotton_A_35965, Cotton_A_04935, Cotton_A_15421, Cotton_A_10262, Cotton_A_30426, Cotton_A_17721,
Cotton_A_34811, Cotton_A_00344
